Type III secretion system in Cloacibacillus porcorum CL-84 T

Genome GCF_001701045.1 (Synergistota); 1 of 37 orthologous groups present.

- MltE, Lytic murein transglycosylase or regulatory protein (may contain LysM/invasin domain), includes type III secretion system proteins IagB/IpgF/YsaH (COG0741): BED41_RS03460 (WP_066743147.1, 183 aa), BED41_RS12840 (WP_066747050.1, 339 aa), BED41_RS15775 (WP_084002529.1, 287 aa)
Not found in this genome: FlgN (COG3418), LcrH (COG6021), LcrQ (COG6030), SctA (COG6009), SctB (COG6010), SctD (COG6011), SctE (COG5613), SctF (COG6012), SctG (COG3126), SctI (COG6013), SctJ (COG4669), SctK (COG6014), SctL (COG1317), SctN (COG1157), SctO (COG6015), SctP (COG6016), SctQ (COG1886), SctR (COG4790), SctS (COG4794), SctT (COG4791), SctU (COG4792), SctV (COG4789), SctW (COG6017), SycN (COG6023), TyeA (COG6024), YlqH (COG2257), YopE (COG6025), YopH (COG5599), YopM (COG4886), YopP (COG6026), YopR (COG6028), YopT (COG6029), YscB (COG6020), YscE (COG6019), YscG (COG6018), YscX (COG6022)
